Organism: Humibacillus xanthopallidus. Proteins placed by automatic annotation (unreviewed entries).

Sub-pathway: XMP from IMP
Step 1 of 1: IMP dehydrogenase (EC 1.1.1.205). Genes: guaB (FBY41_0453, A0A543I0G2)
  IMP + NAD(+) + H2O = XMP + NADH + H(+) [RHEA:11708]

Pathway: XMP biosynthesis via de novo pathway (purine metabolism) in Humibacillus xanthopallidus.
